Target: KRT36
Organism: Homo sapiens
Evidence: text mining, prediction, high-throughput screens or automatic expansion of pathway diagrams; not curated as such by hand
Identifier: O76013
Protein name: Keratin, type I cuticular Ha6

Text-mined or predicted regulation:
TBP (TATA-box-binding protein) induces transcription of KRT36 [ExTRI; PMID 22848139]
Transcription factors without a cited paper, each regulates transcription of KRT36: CTCF, EGR1 [PAZAR, DoRothEA confidence D]